Peptidoglycan biosynthesis - Borrelia chilensis
KEGG pathway bchi00550
Organism: Borrelia chilensis (Prokaryotes > Bacteria > Spirochaetota > Borreliella)
Derived from the reference map by orthology, which does not show that the pathway is active here.
Class: Metabolism > Glycan biosynthesis and metabolism

## Reactions
UDP-N-acetyl-alpha-D-glucosamine => UDP-N-acetyl-3-(1-carboxyvinyl)-D-glucosamine. Phosphoenolpyruvate + UDP-N-acetyl-alpha-D-glucosamine <=> UDP-N-acetyl-3-(1-carboxyvinyl)-D-glucosamine + Orthophosphate (R00660, EC 2.5.1.7). Catalysed by UDP-N-acetylglucosamine 1-carboxyvinyltransferase: OY14_02355.
UDP-N-acetyl-3-(1-carboxyvinyl)-D-glucosamine => UDP-N-acetylmuramate. UDP-N-acetylmuramate + NAD+ <=> UDP-N-acetyl-3-(1-carboxyvinyl)-D-glucosamine + NADH + H+ (R03191, EC 1.3.1.98). Catalysed by UDP-N-acetylmuramate dehydrogenase: OY14_02965.
UDP-N-acetylmuramate => UDP-N-acetylmuramoyl-L-alanine. ATP + UDP-N-acetylmuramate + L-Alanine <=> ADP + Orthophosphate + UDP-N-acetylmuramoyl-L-alanine (R03193, EC 6.3.2.8). Catalysed by UDP-N-acetylmuramate--alanine ligase: OY14_04095.
UDP-N-acetylmuramoyl-L-alanine => UDP-N-acetylmuramoyl-L-alanyl-D-glutamate. ATP + UDP-N-acetylmuramoyl-L-alanine + D-Glutamate <=> ADP + Orthophosphate + UDP-N-acetylmuramoyl-L-alanyl-D-glutamate (R02783, EC 6.3.2.9). Catalysed by UDP-N-acetylmuramoylalanine--D-glutamate ligase: OY14_02900.
UDP-N-acetylmuramoyl-L-alanyl-gamma-D-glutamyl-L-lysine + D-Alanyl-D-alanine => UDPMurNAc(oyl-L-Ala-D-gamma-Glu-L-Lys-D-Ala-D-Ala). ATP + UDP-N-acetylmuramoyl-L-alanyl-gamma-D-glutamyl-L-lysine + D-Alanyl-D-alanine <=> ADP + Orthophosphate + UDPMurNAc(oyl-L-Ala-D-gamma-Glu-L-Lys-D-Ala-D-Ala) (R04573, EC 6.3.2.10). Catalysed by UDP-N-acetylmuramoyl-tripeptide--D-alanyl-D-alanine ligase: OY14_01505.
UDPMurNAc(oyl-L-Ala-D-gamma-Glu-L-Lys-D-Ala-D-Ala) + di-trans,poly-cis-Undecaprenyl phosphate => MurAc(oyl-L-Ala-D-gamma-Glu-L-Lys-D-Ala-D-Ala)-diphospho-undecaprenol. UDPMurNAc(oyl-L-Ala-D-gamma-Glu-L-Lys-D-Ala-D-Ala) + di-trans,poly-cis-Undecaprenyl phosphate <=> UMP + MurAc(oyl-L-Ala-D-gamma-Glu-L-Lys-D-Ala-D-Ala)-diphospho-undecaprenol (R05629, EC 2.7.8.13). Catalysed by phospho-N-acetylmuramoyl-pentapeptide-transferase: OY14_01500.
MurAc(oyl-L-Ala-D-gamma-Glu-L-Lys-D-Ala-D-Ala)-diphospho-undecaprenol => Undecaprenyl-diphospho-N-acetylmuramoyl-(N-acetylglucosamine)-L-alanyl-gamma-D-glutamyl-L-lysyl-D-alanyl-D-alanine. MurAc(oyl-L-Ala-D-gamma-Glu-L-Lys-D-Ala-D-Ala)-diphospho-undecaprenol + UDP-N-acetyl-alpha-D-glucosamine <=> Undecaprenyl-diphospho-N-acetylmuramoyl-(N-acetylglucosamine)-L-alanyl-gamma-D-glutamyl-L-lysyl-D-alanyl-D-alanine + UDP (R05662, EC 2.4.1.227). Catalysed by UDP-N-acetylglucosamine--N-acetylmuramyl-(pentapeptide) pyrophosphoryl-undecaprenol N-acetylglucosamine transferase: OY14_03840.
UDP-N-acetylmuramoyl-L-alanyl-D-glutamate => UDP-N-acetylmuramoyl-L-alanyl-gamma-D-glutamyl-meso-2,6-diaminopimelate. ATP + UDP-N-acetylmuramoyl-L-alanyl-D-glutamate + meso-2,6-Diaminoheptanedioate <=> ADP + Orthophosphate + UDP-N-acetylmuramoyl-L-alanyl-gamma-D-glutamyl-meso-2,6-diaminopimelate (R02788, EC 6.3.2.13). Catalysed by UDP-N-acetylmuramoyl-L-alanyl-D-glutamate--2,6-diaminopimelate ligase: OY14_00970.
UDP-N-acetylmuramoyl-L-alanyl-gamma-D-glutamyl-meso-2,6-diaminopimelate + D-Alanyl-D-alanine => UDP-N-acetylmuramoyl-L-alanyl-D-glutamyl-6-carboxy-L-lysyl-D-alanyl-D-alanine. ATP + UDP-N-acetylmuramoyl-L-alanyl-gamma-D-glutamyl-meso-2,6-diaminopimelate + D-Alanyl-D-alanine <=> ADP + Orthophosphate + UDP-N-acetylmuramoyl-L-alanyl-D-glutamyl-6-carboxy-L-lysyl-D-alanyl-D-alanine (R04617, EC 6.3.2.10). Catalysed by UDP-N-acetylmuramoyl-tripeptide--D-alanyl-D-alanine ligase: OY14_01505.
UDP-N-acetylmuramoyl-L-alanyl-D-glutamyl-6-carboxy-L-lysyl-D-alanyl-D-alanine + di-trans,poly-cis-Undecaprenyl phosphate => Undecaprenyl-diphospho-N-acetylmuramoyl-L-alanyl-D-glutamyl-meso-2,6-diaminopimeloyl-D-alanyl-D-alanine. UDP-N-acetylmuramoyl-L-alanyl-D-glutamyl-6-carboxy-L-lysyl-D-alanyl-D-alanine + di-trans,poly-cis-Undecaprenyl phosphate <=> UMP + Undecaprenyl-diphospho-N-acetylmuramoyl-L-alanyl-D-glutamyl-meso-2,6-diaminopimeloyl-D-alanyl-D-alanine (R05630, EC 2.7.8.13). Catalysed by phospho-N-acetylmuramoyl-pentapeptide-transferase: OY14_01500.
Undecaprenyl-diphospho-N-acetylmuramoyl-L-alanyl-D-glutamyl-meso-2,6-diaminopimeloyl-D-alanyl-D-alanine => Undecaprenyl-diphospho-N-acetylmuramoyl-(N-acetylglucosamine)-L-alanyl-D-glutamyl-meso-2,6-diaminopimeloyl-D-alanyl-D-alanine. Undecaprenyl-diphospho-N-acetylmuramoyl-L-alanyl-D-glutamyl-meso-2,6-diaminopimeloyl-D-alanyl-D-alanine + UDP-N-acetyl-alpha-D-glucosamine <=> Undecaprenyl-diphospho-N-acetylmuramoyl-(N-acetylglucosamine)-L-alanyl-D-glutamyl-meso-2,6-diaminopimeloyl-D-alanyl-D-alanine + UDP (R05032, EC 2.4.1.227). Catalysed by UDP-N-acetylglucosamine--N-acetylmuramyl-(pentapeptide) pyrophosphoryl-undecaprenol N-acetylglucosamine transferase: OY14_03840.
UDP-N-acetyl-3-(1-carboxyvinyl)-D-glucosamine => UDP-N-acetylmuramate. UDP-N-acetylmuramate + NADP+ <=> UDP-N-acetyl-3-(1-carboxyvinyl)-D-glucosamine + NADPH + H+ (R03192, EC 1.3.1.98). Catalysed by UDP-N-acetylmuramate dehydrogenase: OY14_02965.
D-Alanine <=> D-Alanyl-D-alanine. ATP + 2 D-Alanine <=> ADP + Orthophosphate + D-Alanyl-D-alanine (R01150, EC 6.3.2.4). Catalysed by D-alanine-D-alanine ligase: OY14_00965.
trans,trans-Farnesyl diphosphate => di-trans,poly-cis-Undecaprenyl diphosphate. trans,trans-Farnesyl diphosphate + 8 Isopentenyl diphosphate <=> di-trans,poly-cis-Undecaprenyl diphosphate + 8 Diphosphate (R06447, EC 2.5.1.31). Catalysed by undecaprenyl diphosphate synthase: OY14_00585.
di-trans,poly-cis-Undecaprenyl diphosphate => di-trans,poly-cis-Undecaprenyl phosphate. di-trans,poly-cis-Undecaprenyl diphosphate + H2O <=> di-trans,poly-cis-Undecaprenyl phosphate + Orthophosphate (R05627, EC 3.6.1.27). Catalysed by undecaprenyl-diphosphatase: OY14_01275.

## Other genes on the map
OY14_03665: penicillin-binding protein [K05366; EC 2.4.99.28, 3.4.16.4]
OY14_03595: penicillin-binding protein [K05515; EC 3.4.16.4]
OY14_00665: penicillin-binding protein [K03587; EC 3.4.16.4]
OY14_02885: D-alanyl-D-alanine carboxypeptidase [K07260; EC 3.4.17.14]
